Organism: Candidatus Profftia tarda, genome GCF_904848675.1 (Gammaproteobacteria); 1 of 8 orthologous groups of one pathway present.

- UbiE, Ubiquinone/menaquinone biosynthesis C-methylase UbiE/MenG (COG2226): KTT71_RS03350 (WP_246543831.1, 247 aa)
Not found in this genome: CypX (COG2124), BioW (COG1424), BioF (COG0156), BioA (COG0161), BioD (COG0132), BioB (COG0502), BirA2 (COG0340)

Pathway or system: Biotin biosynthesis.
